AGORA2 Citrobacter sp KTE151: Tryptophan metabolism
Organism: Citrobacter sp KTE151
10 reactions and 11 genes.

- 2 Acetyl-CoA <-> Acetoacetyl-CoA + CoA in the cytosol. Acetyl Coenzyme A C-Acetyltransferase (EC 2.3.1.9), encoded by (WC7_RS01675 or WC7_RS13960 or WC7_RS09640 or WC7_RS10130) or (WC7_RS13960 or WC7_RS01675 or WC7_RS07180 or WC7_RS09640 or WC7_RS10130). Rhea 21039; KEGG R00238; MetaNetX MNXR95194.
- chorismate + L-glutamine -> anthranilate + L-glutamate + H+ + Pyruvate in the cytosol. anthranilate synthase (EC 4.1.3.27), encoded by WC7_RS13090 and WC7_RS13095. MetaNetX MNXR32743.
- anthranilate + 5-Phospho-alpha-D-ribose 1-diphosphate -> Diphosphate + N-(5-Phospho-D-ribosyl)anthranilate in the cytosol. anthranilate phosphoribosyltransferase (EC 2.4.2.18), encoded by WC7_RS13090. MetaNetX MNXR68365.
- N-(5-Phospho-D-ribosyl)anthranilate <-> 1-(2-Carboxyphenylamino)-1-deoxy-D-ribulose 5-phosphate in the cytosol. phosphoribosylanthranilate isomerase (EC 5.3.1.24), encoded by WC7_RS13085. MetaNetX MNXR4422.
- 1-(2-Carboxyphenylamino)-1-deoxy-D-ribulose 5-phosphate + H+ -> C-(3-Indolyl)-glycerol 3-phosphate + CO2 + H2O in the cytosol. indole-3-glycerol-phosphate synthase (EC 4.1.1.48), encoded by WC7_RS13085. MetaNetX MNXR3091.
- C-(3-Indolyl)-glycerol 3-phosphate + L-serine -> Glyceraldehyde 3-phosphate + H2O + L-tryptophan in the cytosol. tryptophan synthase (indoleglycerol phosphate) (EC 4.2.1.20), encoded by WC7_RS13075 and WC7_RS13080. MetaNetX MNXR7565.
- C-(3-Indolyl)-glycerol 3-phosphate <-> Glyceraldehyde 3-phosphate + Indole in the cytosol. (1S,2R)-1-C-(indol-3-yl)glycerol 3-phosphate (EC 4.2.1.20), encoded by WC7_RS13080 and WC7_RS13075. MetaNetX MNXR9546.
- Indole + L-serine -> H2O + L-tryptophan in the cytosol. tryptophan synthase (indole) (EC 4.2.1.122, 4.2.1.20), encoded by WC7_RS13080 and WC7_RS13075.
- H2O + L-tryptophan -> Indole + Ammonium + Pyruvate in the cytosol. Tryptophanase (L-tryptophan) irreversible, encoded by WC7_RS22595.
- chorismate + Ammonium -> anthranilate + H2O + H+ + Pyruvate in the cytosol. anthranilate synthase 2 (EC 4.1.3.27), encoded by WC7_RS13095 and WC7_RS13090. MetaNetX MNXR81688.